Phospholipid metabolism in Lentzea aerocolonigenes

Class: Lipid metabolism. Proteins placed by automatic annotation (unreviewed entries).

Other members. Genes: UK23_28495 (A0A0F0GRW3), UK23_27655 (A0A0F0GU99)
